# NF-kappa B signaling pathway - Suncus etruscus (white-toothed pygmy shrew)
KEGG pathway setr04064
Organism: Suncus etruscus (white-toothed pygmy shrew) (Eukaryotes > Animals > Mammals > Eulipotyphla)
The steps and any description are KEGG's general ones. This genome's genes are matched to them by orthology.
Class: Environmental Information Processing > Signal transduction

Nuclear factor-kappa B (NF-kappa B) is the generic name of a family of transcription factors that function as dimers and regulate genes involved in immunity, inflammation and cell survival. There are several pathways leading to NF-kappa B-activation. The canonical pathway is induced by tumour necrosis factor-alpha (TNF-alpha), interleukin-1 (IL-1) or byproducts of bacterial and viral infections. This pathway relies on IKK- mediated IkappaB-alpha phosphorylation on Ser32 and 36, leading to its degradation, which allows the p50/p65 NF-kappa B dimer to enter the nucleus and activate gene transcription. Atypical pathways are IKK-independent and rely on phosphorylation of IkappaB-alpha on Tyr42 or on Ser residues in IkappaB-alpha PEST domain. The non-canonical pathway is triggered by particular members of the TNFR superfamily, such as lymphotoxin-beta (LT-beta) or BAFF. It involves NIK and IKK-alpha-mediated p100 phosphorylation and processing to p52, resulting in nuclear translocation of p52/RelB heterodimers.

[Interactions and regulation (reference wiring, genes placed by orthology)]
* Key: -> activation, -| inhibition, => induced expression, =| repressed expression, --- binding, -+- dissociation, ..> indirect effect, -/- lost interaction, ... state change.
* 126024149 [ZAP70] -> LAT (phosphorylation)
* LAT -> PLCG1
* PRKCQ -> CARD10/CARD11/CARD14 (phosphorylation)
* IL1B -> IL1R1
* IL1R1 -> the complex of IRAK1/IRAK4 + MYD88 + TRAF6
* the complex of IRAK1/IRAK4 + MYD88 + TRAF6 -> the complex of TAB1/TAB2/TAB3 + MAP3K7
* 126015875 [IGH] --- SYK
* SYK -> BTK (phosphorylation)
* the complex of BTK + BLNK -> PLCG2
* PRKCB -> CARD10/CARD11/CARD14 (phosphorylation)
* TNF -> TNFRSF1A
* TNFRSF1A -> the complex of TRAF2 + RIPK1 + TRADD
* the complex of TRAF2 + RIPK1 + TRADD -> the complex of TAB1/TAB2/TAB3 + MAP3K7
* EDA -> EDAR
* EDAR --- EDARADD
* EDARADD --- TRAF6
* TRAF6 -> the complex of TAB1/TAB2/TAB3 + MAP3K7
* the complex of TRAF3 + TRAF6 -> the complex of TAB1/TAB2/TAB3 + MAP3K7
* BIRC2/126016078 [BIRC2_3] ubiquitinates RIPK1
* CYLD -| TRAF6
* MAP3K7 -> IKBKB (phosphorylation)
* IKBKB phosphorylates NFKBIA
* NFKBIA -+- the complex of NFKB1 + RELA
* the complex of NFKB1 + RELA => BIRC2/126016078 [BIRC2_3]; XIAP; BCL2L1; BCL2; GADD45G/GADD45A/GADD45B; TRAF1/TRAF2; NFKB2; CXCL8; IL1B; TNF; TNFAIP3; NFKBIA; PTGS2; 126007604 [CCL4]/126007620 [CCL4]; 126032263 [CXCL1_2_3]/126032541 [CXCL1_2_3]; VCAM1
* NFKB1 => CFLAR
* CD14 -> TLR4
* TLR4 -> the complex of TIRAP + MYD88; the complex of TICAM2 + TICAM1
* the complex of TICAM2 + TICAM1 -> the complex of RIPK1 + TRAF6
* the complex of RIPK1 + TRAF6 -> the complex of TAB1/TAB2/TAB3 + MAP3K7
* the complex of TIRAP + MYD88 -> the complex of IRAK1/IRAK4 + TRAF6
* the complex of IRAK1/IRAK4 + TRAF6 -> the complex of TAB1/TAB2/TAB3 + MAP3K7
* TRAF2/TRAF6 -> the complex of TAB1/TAB2/TAB3 + MAP3K7
* PPP1R13L -| RELA
* CD40LG -> CD40
* CD40 --- TRAF6; the complex of TRAF2 + TRAF3
* the complex of TRAF2 + TRAF3 -> MAP3K14
* MAP3K14 -> CHUK (phosphorylation)
* CHUK -> NFKB2 (phosphorylation)
* BIRC2/126016078 [BIRC2_3] ubiquitinates TRAF3
* CSNK2A1 group (CSNK2A1, CSNK2A2, CSNK2B, 125998633 [CSNK2A], 125998641 [CSNK2A], 125998642 [CSNK2A], 125998919 [CSNK2A], 125998963 [CSNK2A], 125998964 [CSNK2A], 125998965 [CSNK2A], 125998966 [CSNK2A], 125998967 [CSNK2A], 125998969 [CSNK2A], 125998970 [CSNK2A], 125998996 [CSNK2A], 126018530 [CSNK2A], 126024410 [CSNK2B]) phosphorylates NFKBIA
* NFKBIA -+- the complex of NFKB1 + RELA
* the complex of NFKB1 + RELA => BCL2L1
* NFKBIA -+- the complex of NFKB1 + RELA
* the complex of NFKB1 + RELA => PLAU; BCL2L1
* TNFSF11 -> TNFRSF11A
* TNFRSF11A --- the complex of TRAF6 + TRAF2
* the complex of TRAF6 + TRAF2 -> MAP3K14; the complex of TAB1/TAB2/TAB3 + MAP3K7
* the complex of LTA + LTB -> LTBR
* LTBR --- TRAF2; the complex of TRAF2 + TRAF3
* TRAF2 -> MAP3K14
* MAP3K14 -> the complex of TAB1/TAB2/TAB3 + MAP3K7
* the complex of TRAF2 + TRAF3 -> MAP3K14
* TNFSF14 -> LTBR
* TNFSF13B -> TNFRSF13C
* TNFRSF13C --- the complex of TRAF2 + TRAF3
* the complex of TRAF2 + TRAF3 -> MAP3K14; BTK
* BTK -> the complex of IKBKG + CHUK + IKBKB
* the complex of TRAF3 + TRAF6 -> MAP3K14
* the complex of RELB + NFKB2 => 126032120 [CCL13]; CCL19; CCL21; CXCL12/126020631 [CXCL12]; TNFSF13B; ICAM1

[Genes]
* RIPK1 (125996165): receptor-interacting serine/threonine-protein kinase 1 [K02861; EC 2.7.11.1]
* TNF (125996221): tumor necrosis factor [K03156]
* LTA (125996224): lymphotoxin-alpha [K05468]
* LTB (125996231): lymphotoxin-beta [K03157]
* CSNK2B (125996235): casein kinase II subunit beta isoform X1 [K03115]
* TRIM25 (125996498): LOW QUALITY PROTEIN: E3 ubiquitin/ISG15 ligase TRIM25 [K10652; EC 2.3.2.27]
* VCAM1 (125997253): vascular cell adhesion protein 1 [K06527]
* MYD88 (125998189): myeloid differentiation primary response protein MyD88 [K04729]
* BTK (125998575): tyrosine-protein kinase BTK [K07370; EC 2.7.10.2]
* CD40LG (125998595): CD40 ligand [K03161]
* 125998633: casein kinase II subunit alpha-like [K03097; EC 2.7.11.1]
* 125998641: casein kinase II subunit alpha-like [K03097; EC 2.7.11.1]
* 125998642: casein kinase II subunit alpha-like [K03097; EC 2.7.11.1]
* TAB3 (125998682): TGF-beta-activated kinase 1 and MAP3K7-binding protein 3 isoform X1 [K12793]
* NFKBIA (125998702): NF-kappa-B inhibitor alpha [K04734]
* EDA (125998866): ectodysplasin-A [K05480]
* 125998919: casein kinase II subunit alpha'-like [K03097; EC 2.7.11.1]
* 125998963: casein kinase II subunit alpha-like [K03097; EC 2.7.11.1]
* 125998964: casein kinase II subunit alpha-like [K03097; EC 2.7.11.1]
* 125998965: casein kinase II subunit alpha-like [K03097; EC 2.7.11.1]
* 125998966: casein kinase II subunit alpha-like [K03097; EC 2.7.11.1]
* 125998967: casein kinase II subunit alpha-like [K03097; EC 2.7.11.1]
* 125998969: casein kinase II subunit alpha-like [K03097; EC 2.7.11.1]
* 125998970: casein kinase II subunit alpha'-like [K03097; EC 2.7.11.1]
* 125998996: casein kinase II subunit alpha-like [K03097; EC 2.7.11.1]
* IKBKG (125999080): NF-kappa-B essential modulator isoform X1 [K07210]
* XIAP (125999096): E3 ubiquitin-protein ligase XIAP [K04725; EC 2.3.2.27]
* IRAK1 (125999355): interleukin-1 receptor-associated kinase 1 [K04730; EC 2.7.11.1]
* UBE2I (126001150): SUMO-conjugating enzyme UBC9 [K10577]
* 126001194: ubiquitin-conjugating enzyme E2 I [K10577]
* CARD14 (126001414): caspase recruitment domain-containing protein 14 [K20913]
* SYK (126003376): tyrosine-protein kinase SYK isoform X1 [K05855; EC 2.7.10.2]
* GADD45G (126003398): growth arrest and DNA damage-inducible protein GADD45 gamma [K04402]
* CCL19 (126005762): C-C motif chemokine 19 [K05512]
* BCL10 (126005943): B-cell lymphoma/leukemia 10 [K07368]
* TICAM2 (126006111): TIR domain-containing adapter molecule 2 [K05409]
* CARD10 (126006204): caspase recruitment domain-containing protein 10 [K20912]
* TAB1 (126006234): TGF-beta-activated kinase 1 and MAP3K7-binding protein 1 [K04403]
* IKBKB (126006407): inhibitor of nuclear factor kappa-B kinase subunit beta isoform X1 [K07209; EC 2.7.11.10]
* LTBR (126006571): tumor necrosis factor receptor superfamily member 3 [K03159]
* MAP3K7 (126006708): mitogen-activated protein kinase kinase kinase 7 isoform X1 [K04427; EC 2.7.11.25]
* TNFRSF13C (126006912): tumor necrosis factor receptor superfamily member 13C [K05151]
* TNFRSF1A (126006951): LOW QUALITY PROTEIN: tumor necrosis factor receptor superfamily member 1A [K03158]
* 126007604: C-C motif chemokine 4 [K12964]
* 126007620: C-C motif chemokine 4 [K12964]
* CFLAR (126009011): CASP8 and FADD-like apoptosis regulator [K04724]
* TRAF2 (126009254): TNF receptor-associated factor 2 [K03173; EC 2.3.2.27]
* TRAF1 (126009381): TNF receptor-associated factor 1 [K03172]
* TLR4 (126009607): LOW QUALITY PROTEIN: toll-like receptor 4 [K10160]
* CCL21 (126009723): C-C motif chemokine 21 [K16062]
* GADD45A (126010817): growth arrest and DNA damage-inducible protein GADD45 alpha [K04402]
* LCK (126011131): tyrosine-protein kinase Lck isoform X1 [K05856; EC 2.7.10.2]
* PRKCQ (126013283): protein kinase C theta type [K18052; EC 2.7.11.13]
* PARP1 (126013365): poly [ADP-ribose] polymerase 1 [K24070; EC 2.4.2.30]
* PTGS2 (126013403): prostaglandin G/H synthase 2 isoform X1 [K11987; EC 1.14.99.1]
* 126015875: immunoglobulin alpha-2 heavy chain-like [K06856]
* TNFSF13B (126016018): tumor necrosis factor ligand superfamily member 13B [K05476]
* BIRC2 (126016039): baculoviral IAP repeat-containing protein 2 [K16060]
* 126016078: baculoviral IAP repeat-containing protein 2/3 [K16060]
* ATM (126016124): LOW QUALITY PROTEIN: serine-protein kinase ATM [K04728; EC 2.7.11.1]
* TNFSF11 (126016258): tumor necrosis factor ligand superfamily member 11 [K05473]
* TIRAP (126016334): toll/interleukin-1 receptor domain-containing adapter protein [K05403]
* MAP3K14 (126016597): mitogen-activated protein kinase kinase kinase 14 [K04466; EC 2.7.11.25]
* PLCG1 (126017276): 1-phosphatidylinositol 4,5-bisphosphate phosphodiesterase gamma-1 isoform X1 [K01116; EC 3.1.4.11]
* CSNK2A1 (126017377): casein kinase II subunit alpha [K03097; EC 2.7.11.1]
* 126017403: lipopolysaccharide-binding protein-like [K05399]
* BCL2L1 (126017437): bcl-2-like protein 1 [K04570]
* 126017513: LOW QUALITY PROTEIN: lipopolysaccharide-binding protein-like [K05399]
* TRAF6 (126017923): TNF receptor-associated factor 6 [K03175; EC 2.3.2.27]
* CD40 (126018394): tumor necrosis factor receptor superfamily member 5 [K03160]
* 126018530: LOW QUALITY PROTEIN: casein kinase II subunit alpha-like [K03097; EC 2.7.11.1]
* RELA (126019025): transcription factor p65 [K04735]
* PIDD1 (126019105): p53-induced death domain-containing protein 1 [K10130]
* EDAR (126019171): tumor necrosis factor receptor superfamily member EDAR [K05162]
* TNFRSF11A (126020210): tumor necrosis factor receptor superfamily member 11A [K05147]
* LY96 (126020387): lymphocyte antigen 96 [K05400]
* LYN (126020443): tyrosine-protein kinase Lyn [K05854; EC 2.7.10.2]
* MALT1 (126020581): mucosa-associated lymphoid tissue lymphoma translocation protein 1 isoform X1 [K07369; EC 3.4.22.-]
* BCL2 (126020600): apoptosis regulator Bcl-2 [K02161]
* 126020631: stromal cell-derived factor 1 [K10031]
* ERC1 (126022328): ELKS/Rab6-interacting/CAST family member 1 isoform X1 [K16072]
* IRAK4 (126022862): interleukin-1 receptor-associated kinase 4 [K04733; EC 2.7.11.1]
* IL1B (126024019): interleukin-1 beta [K04519]
* 126024149: tyrosine-protein kinase ZAP-70 [K07360; EC 2.7.10.2]
* IL1R1 (126024218): interleukin-1 receptor type 1 [K04386]
* 126024410: casein kinase II subunit beta-like [K03115]
* CYLD (126027082): ubiquitin carboxyl-terminal hydrolase CYLD [K08601; EC 3.4.19.12]
* CSNK2A2 (126027157): casein kinase II subunit alpha' [K03097; EC 2.7.11.1]
* PLCG2 (126027269): 1-phosphatidylinositol 4,5-bisphosphate phosphodiesterase gamma-2 [K05859; EC 3.1.4.11]
* TRADD (126027480): tumor necrosis factor receptor type 1-associated DEATH domain protein [K03171]
* NFKB1 (126027544): nuclear factor NF-kappa-B p105 subunit [K02580]
* PPP1R13L (126028286): relA-associated inhibitor [K27356]
* CD14 (126028335): monocyte differentiation antigen CD14 [K04391]
* RELB (126028569): transcription factor RelB [K09253]
* LAT (126029540): linker for activation of T-cells family member 1 [K07362]
* PIAS4 (126029684): E3 SUMO-protein ligase PIAS4 [K16065; EC 2.3.2.27]
* TNFAIP3 (126029730): LOW QUALITY PROTEIN: tumor necrosis factor alpha-induced protein 3 [K11859; EC 3.4.19.12]
* CARD11 (126029978): caspase recruitment domain-containing protein 11 [K07367]
* TNFSF14 (126030109): tumor necrosis factor ligand superfamily member 14 [K05477]
* TICAM1 (126030121): TIR domain-containing adapter molecule 1 [K05842]
* ICAM1 (126030162): intercellular adhesion molecule 1 [K06490]
* EDARADD (126030774): ectodysplasin-A receptor-associated adapter protein [K23324]
* PRKCB (126030861): protein kinase C beta type isoform X1 [K19662; EC 2.7.11.13]
* PLAU (126031002): urokinase-type plasminogen activator [K01348; EC 3.4.21.73]
* TAB2 (126031061): TGF-beta-activated kinase 1 and MAP3K7-binding protein 2 isoform X1 [K04404]
* GADD45B (126031185): growth arrest and DNA damage-inducible protein GADD45 beta [K04402]
* 126032120: C-C motif chemokine 13-like [K16595]
* 126032263: C-X-C motif chemokine 1/2/3 [K05505]
* CXCL8 (126032265): interleukin-8 [K10030]
* 126032541: C-X-C motif chemokine 1/2/3 [K05505]
* TRAF3 (126033344): TNF receptor-associated factor 3 [K03174]
* CXCL12 (126033750): stromal cell-derived factor 1 [K10031]
* NFKB2 (126033811): nuclear factor NF-kappa-B p100 subunit [K04469]
* CHUK (126033816): inhibitor of nuclear factor kappa-B kinase subunit alpha [K04467; EC 2.7.11.10]
* BLNK (126033854): B-cell linker protein [K07371]

[Compounds on the reference map, across all species]
Calcium cation; Diacylglycerol; D-myo-Inositol 1,4,5-trisphosphate

[Related pathways]
* Proteasome; Calcium signaling pathway; Cytokine-cytokine receptor interaction; Ubiquitin mediated proteolysis; Apoptosis; Osteoclast differentiation; Toll-like receptor signaling pathway; RIG-I-like receptor signaling pathway; T cell receptor signaling pathway; B cell receptor signaling pathway
